# Viral life cycle - HIV-1 - Salegentibacter mishustinae
KEGG pathway smis03250
Organism: Salegentibacter mishustinae (Prokaryotes > Bacteria > Bacteroidota > Salegentibacter)
Projected from a reference pathway through KEGG orthologs, so not all of it need apply to this organism.
Class: Genetic Information Processing > Information processing in viruses

Genes
LDL76_00400: peptidylprolyl isomerase [K03767; EC 5.2.1.8]
LDL76_12045: peptidylprolyl isomerase [K03767; EC 5.2.1.8]
